# Glycerolipid metabolism - Streptomyces yunnanensis
KEGG pathway syun00561
Organism: Streptomyces yunnanensis (Prokaryotes > Bacteria > Actinomycetota > Streptomyces)
Projected from a reference pathway through KEGG orthologs, so not all of it need apply to this organism.
Class: Metabolism > Lipid metabolism

[Reactions]
  1-Acyl-sn-glycerol 3-phosphate => Phosphatidate. Phosphatidate + CoA <=> 1-Acyl-sn-glycerol 3-phosphate + Acyl-CoA (R02241, EC 2.3.1.51). Catalysed by 1-acyl-sn-glycerol-3-phosphate acyltransferase: MOV08_29765, MOV08_31540, MOV08_32740.
  sn-Glycerol 3-phosphate => Glycerol. sn-Glycerol 3-phosphate + H2O <=> Glycerol + Orthophosphate (R00841, EC 3.1.3.21). Catalysed by glycerol-1-phosphatase: MOV08_31355.
  Glycerol => sn-Glycerol 3-phosphate. ATP + Glycerol <=> ADP + sn-Glycerol 3-phosphate (R00847, EC 2.7.1.30). Catalysed by glycerol kinase: glpK (MOV08_32145), glpK (MOV08_34560).
  Digalactosyl-diacylglycerol => 1,2-Diacyl-3-beta-D-galactosyl-sn-glycerol. Digalactosyl-diacylglycerol + H2O <=> 1,2-Diacyl-3-beta-D-galactosyl-sn-glycerol + D-Galactose (R04470, EC 3.2.1.22). Catalysed by alpha-galactosidase: MOV08_34320.
  Glycerone => Glycerone phosphate. Phosphoenolpyruvate + Glycerone <=> Pyruvate + Glycerone phosphate (R01012, EC 2.7.1.121). Catalysed by phosphoenolpyruvate---glycerone phosphotransferase subunit DhaK: dhaK (MOV08_34180); phosphoenolpyruvate---glycerone phosphotransferase subunit DhaL: dhaL (MOV08_34175), dhaL (MOV08_40305); phosphoenolpyruvate---glycerone phosphotransferase subunit DhaM: dhaM (MOV08_34170), dhaM (MOV08_40315).
  D-Glyceraldehyde <=> D-Glycerate. D-Glyceraldehyde + NAD+ + H2O <=> D-Glycerate + NADH + H+ (R01752, EC 1.2.1.3). Catalysed by aldehyde dehydrogenase (NAD+): MOV08_00995, MOV08_02785, MOV08_16720, MOV08_19200, MOV08_28745, MOV08_31820.
  D-Glycerate => 2-Phospho-D-glycerate. D-Glycerate + ATP <=> 2-Phospho-D-glycerate + ADP (R08572, EC 2.7.1.165). Catalysed by glycerate 2-kinase: MOV08_10560.
  Glycerol <=> D-Glyceraldehyde. Glycerol + NADP+ <=> D-Glyceraldehyde + NADPH + H+ (R01041, EC 1.1.1.2). Catalysed by alcohol dehydrogenase (NADP+): MOV08_20065.
